Arginine and proline metabolism - Aptenodytes forsteri (emperor penguin)
KEGG pathway afor00330
Organism: Aptenodytes forsteri (emperor penguin) (Eukaryotes > Animals > Birds > other Neoaves)
Genes are placed on KEGG's reference pathway by orthology. The organism may not use every step.
Class: Metabolism > Amino acid metabolism

## Proline metabolism (module M00972, complete in this genome)
1) L-Ornithine <=> L-Glutamate 5-semialdehyde. L-Ornithine + 2-Oxoglutarate <=> L-Glutamate 5-semialdehyde + L-Glutamate (R00667, EC 2.6.1.13). Catalysed by ornithine--oxo-acid transaminase: OAT (103897783).
2) L-Glutamate 5-semialdehyde <=> (S)-1-Pyrroline-5-carboxylate. L-Glutamate 5-semialdehyde <=> (S)-1-Pyrroline-5-carboxylate + H2O (R03314). Non-enzymatic.
3) (S)-1-Pyrroline-5-carboxylate <=> L-Proline. L-Proline + NAD+ <=> (S)-1-Pyrroline-5-carboxylate + NADH + H+ (R01248, EC 1.5.1.2). Catalysed by pyrroline-5-carboxylate reductase: PYCR1 (103899063), PYCR3 (103901304). Alternatively: L-Proline + NADP+ <=> (S)-1-Pyrroline-5-carboxylate + NADPH + H+ (R01251, EC 1.5.1.2). Catalysed by pyrroline-5-carboxylate reductase: PYCR1, PYCR3.
4) L-Proline => (S)-1-Pyrroline-5-carboxylate. L-Proline + Quinone <=> (S)-1-Pyrroline-5-carboxylate + Hydroquinone (R01253, EC 1.5.5.2). Catalysed by proline dehydrogenase: 103901252.

## Creatine pathway (module M00047, complete in this genome)
1) L-Arginine <=> Guanidinoacetate. L-Arginine + Glycine <=> L-Ornithine + Guanidinoacetate (R00565, EC 2.1.4.1). Catalysed by glycine amidinotransferase: GATM (103896712).
2) Guanidinoacetate => Creatine. S-Adenosyl-L-methionine + Guanidinoacetate <=> S-Adenosyl-L-homocysteine + Creatine (R01883, EC 2.1.1.2). Catalysed by guanidinoacetate N-methyltransferase: GAMT (103899405).
3) Creatine => Phosphocreatine. ATP + Creatine <=> ADP + Phosphocreatine (R01881, EC 2.7.3.2). Catalysed by creatine kinase: 103899883, CKB (103900226), CKMT2 (103900350).
4) Phosphocreatine => Creatinine. Phosphocreatine <=> Creatinine + Orthophosphate (R07420). Non-enzymatic.

## Proline biosynthesis, glutamate => proline (module M00015, complete in this genome)
1) L-Glutamate => L-Glutamyl 5-phosphate. ATP + L-Glutamate <=> ADP + L-Glutamyl 5-phosphate (R00239, EC 2.7.2.11). Catalysed by delta-1-pyrroline-5-carboxylate synthetase: ALDH18A1 (103897800).
2) L-Glutamyl 5-phosphate => L-Glutamate 5-semialdehyde. L-Glutamate 5-semialdehyde + Orthophosphate + NADP+ <=> L-Glutamyl 5-phosphate + NADPH + H+ (R03313, EC 1.2.1.41). Catalysed by delta-1-pyrroline-5-carboxylate synthetase: ALDH18A1.
3) L-Glutamate 5-semialdehyde <=> (S)-1-Pyrroline-5-carboxylate. L-Glutamate 5-semialdehyde <=> (S)-1-Pyrroline-5-carboxylate + H2O (R03314). Non-enzymatic.
4) (S)-1-Pyrroline-5-carboxylate <=> L-Proline. Reaction R01251 (PYCR1, PYCR3), as in step 3 of module M00972.

## Polyamine biosynthesis, arginine => ornithine => putrescine (module M00134, complete in this genome)
1) L-Arginine => L-Ornithine. L-Arginine + H2O <=> L-Ornithine + Urea (R00551, EC 3.5.3.1). Catalysed by arginase: ARG2 (103902490).
2) L-Ornithine => Putrescine. L-Ornithine <=> Putrescine + CO2 (R00670, EC 4.1.1.17). Catalysed by ornithine decarboxylase: ODC1 (103895858).

## GABA biosynthesis, eukaryotes, putrescine => GABA (module M00135, complete in this genome)
1) Putrescine => N-Acetylputrescine. Reaction R01156. No gene is listed for this step.
2) N-Acetylputrescine => N4-Acetylaminobutanal. N-Acetylputrescine + H2O + Oxygen <=> N4-Acetylaminobutanal + Ammonia + Hydrogen peroxide (R04025, EC 1.4.3.4). Catalysed by monoamine oxidase: 103902031, MAOB (103902105).
3) N4-Acetylaminobutanal => 4-Acetamidobutanoate. N4-Acetylaminobutanal + NAD+ + H2O <=> 4-Acetamidobutanoate + NADH + H+ (R05050, EC 1.2.1.3). Catalysed by aldehyde dehydrogenase (NAD+): 103898009, 103898011, ALDH2 (103902772); aldehyde dehydrogenase family 9 member A1: ALDH9A1 (103893982); aldehyde dehydrogenase family 7 member A1: ALDH7A1 (103903064).
4) 4-Acetamidobutanoate => 4-Aminobutanoate. Reaction R01987. No gene is listed for this step.

## Polyamine biosynthesis, arginine => agmatine => putrescine => spermidine (module M00133, partly present)
1) L-Arginine => Agmatine. L-Arginine <=> Agmatine + CO2 (R00566, EC 4.1.1.19). Catalysed by arginine decarboxylase: AZIN2 (103903564).
2) Agmatine => Putrescine. Reaction R01157. No gene is listed for this step.
3) New starting compound: S-Adenosyl-L-methionine => S-Adenosylmethioninamine. S-Adenosyl-L-methionine + H+ <=> S-Adenosylmethioninamine + CO2 (R00178, EC 4.1.1.50). Catalysed by S-adenosylmethionine decarboxylase: AMD1 (103907059).
4) S-Adenosylmethioninamine + Putrescine => Spermidine. S-Adenosylmethioninamine + Putrescine <=> 5'-Methylthioadenosine + Spermidine (R01920, EC 2.5.1.16). Catalysed by spermidine synthase: SRM (103907566).

## Further reactions
L-Glutamate 5-semialdehyde => L-Glutamate. L-Glutamate 5-semialdehyde + NADP+ + H2O <=> L-Glutamate + NADPH + H+ (R13148, EC 1.2.1.88). Catalysed by 1-pyrroline-5-carboxylate dehydrogenase: ALDH4A1 (103907410).
L-Arginine => N(omega)-Hydroxyarginine. L-Arginine + Oxygen + NADPH + H+ <=> N(omega)-Hydroxyarginine + NADP+ + H2O (R00558, EC 1.14.13.39). Catalysed by nitric-oxide synthase, brain: NOS1 (103894609); nitric-oxide synthase, inducible: NOS2 (103898064).
N(omega)-Hydroxyarginine => Nitric oxide. NADPH + 2 N(omega)-Hydroxyarginine + 2 Oxygen + H+ <=> NADP+ + 2 Nitric oxide + 2 L-Citrulline + 2 H2O (R00111, EC 1.14.13.39). Catalysed by nitric-oxide synthase, brain: NOS1; nitric-oxide synthase, inducible: NOS2.
4-Guanidinobutanoate <=> 4-Aminobutanoate. 4-Guanidinobutanoate + H2O <=> 4-Aminobutanoate + Urea (R01990, EC 3.5.3.7). Catalysed by taurocyamine/4-guanidinobutanoate/3-guanidinopropanoate hydrolase: AGMAT (103907426).
4-Aminobutanoate => 4-Guanidinobutanoate. L-Arginine + 4-Aminobutanoate <=> L-Ornithine + 4-Guanidinobutanoate (R01989, EC 2.1.4.1). Catalysed by glycine amidinotransferase: GATM.
4-Aminobutanoate => Homocarnosine. Homocarnosine + H2O <=> 4-Aminobutanoate + L-Histidine (R01992, EC 3.4.13.18, 3.4.13.20). Catalysed by beta-Ala-His dipeptidase: CNDP1 (103896768); cytosolic nonspecific dipeptidase: CNDP2 (103896769).
Putrescine => 4-Aminobutyraldehyde. Putrescine + Oxygen + H2O <=> 4-Aminobutyraldehyde + Ammonia + Hydrogen peroxide (R01151, EC 1.4.3.22). Catalysed by diamine oxidase: 103896035.
4-Aminobutyraldehyde => 4-Aminobutanoate. 4-Aminobutyraldehyde + NADP+ + H2O <=> 4-Aminobutanoate + NADPH + H+ (R01986, EC 1.2.1.3). Catalysed by aldehyde dehydrogenase (NAD+): 103898009, 103898011, ALDH2; aldehyde dehydrogenase family 9 member A1: ALDH9A1; aldehyde dehydrogenase family 7 member A1: ALDH7A1.
4-Aminobutyraldehyde => 4-Aminobutanoate. 4-Aminobutyraldehyde + NAD+ + H2O <=> 4-Aminobutanoate + NADH + H+ (R02549, EC 1.2.1.3). Catalysed by aldehyde dehydrogenase (NAD+): 103898009, 103898011, ALDH2; aldehyde dehydrogenase family 9 member A1: ALDH9A1; aldehyde dehydrogenase family 7 member A1: ALDH7A1.
Putrescine => N-Acetylputrescine. Acetyl-CoA + Putrescine <=> CoA + N-Acetylputrescine (R01154, EC 2.3.1.57). Catalysed by diamine N-acetyltransferase: SAT1 (103896971).
S-Adenosylmethioninamine + Spermidine => Spermine. S-Adenosylmethioninamine + Spermidine <=> 5'-Methylthioadenosine + Spermine (R02869, EC 2.5.1.22). Catalysed by spermine synthase: SMS (103896965).
Spermine => Spermidine. Spermine + Oxygen + H2O <=> Spermidine + 3-Aminopropanal + Hydrogen peroxide (R09076, EC 1.5.3.16). Catalysed by spermine oxidase: SMOX (103908336).
L-Glutamate 5-semialdehyde => L-Glutamate. L-Glutamate 5-semialdehyde + NAD+ + H2O <=> L-Glutamate + NADH + H+ (R00245, EC 1.2.1.88). Catalysed by 1-pyrroline-5-carboxylate dehydrogenase: ALDH4A1.
(S)-1-Pyrroline-5-carboxylate => L-Glutamate. (S)-1-Pyrroline-5-carboxylate + NAD+ + 2 H2O <=> L-Glutamate + NADH + H+ (R00707, EC 1.2.1.88). Catalysed by 1-pyrroline-5-carboxylate dehydrogenase: ALDH4A1.
L-Proline => Hydroxyproline. L-Proline + 2-Oxoglutarate + Oxygen <=> Hydroxyproline + Succinate + CO2 (R01252, EC 1.14.11.2). Catalysed by prolyl 4-hydroxylase: P4HA1 (103895493), P4HA2 (103904447), P4HA3 (103904644).
L-1-Pyrroline-3-hydroxy-5-carboxylate => Hydroxyproline. Hydroxyproline + NAD+ <=> L-1-Pyrroline-3-hydroxy-5-carboxylate + NADH + H+ (R03291, EC 1.5.1.2). Catalysed by pyrroline-5-carboxylate reductase: PYCR1, PYCR3.
L-1-Pyrroline-3-hydroxy-5-carboxylate => Hydroxyproline. Hydroxyproline + NADP+ <=> L-1-Pyrroline-3-hydroxy-5-carboxylate + NADPH + H+ (R03293, EC 1.5.1.2). Catalysed by pyrroline-5-carboxylate reductase: PYCR1, PYCR3.
L-4-Hydroxyglutamate semialdehyde => L-erythro-4-Hydroxyglutamate. L-erythro-4-Hydroxyglutamate + NADH + H+ <=> L-4-Hydroxyglutamate semialdehyde + NAD+ + H2O (R05051, EC 1.2.1.88). Catalysed by 1-pyrroline-5-carboxylate dehydrogenase: ALDH4A1.
L-erythro-4-Hydroxyglutamate => (4R)-4-Hydroxy-2-oxoglutarate. L-erythro-4-Hydroxyglutamate + 2-Oxoglutarate <=> (4R)-4-Hydroxy-2-oxoglutarate + L-Glutamate (R05052, EC 2.6.1.1). Catalysed by aspartate aminotransferase, cytoplasmic: GOT1 (103897858); aspartate aminotransferase, mitochondrial: GOT2 (103908408).
(4R)-4-Hydroxy-2-oxoglutarate => Glyoxylate + Pyruvate. (4R)-4-Hydroxy-2-oxoglutarate <=> Pyruvate + Glyoxylate (R00471, EC 4.1.3.16). Catalysed by 4-hydroxy-2-oxoglutarate aldolase: HOGA1 (103897686).
L-1-Pyrroline-3-hydroxy-5-carboxylate => L-erythro-4-Hydroxyglutamate. L-1-Pyrroline-3-hydroxy-5-carboxylate + NAD+ + 2 H2O <=> L-erythro-4-Hydroxyglutamate + NADH + H+ (R04444, EC 1.2.1.88). Catalysed by 1-pyrroline-5-carboxylate dehydrogenase: ALDH4A1.
L-1-Pyrroline-3-hydroxy-5-carboxylate => L-erythro-4-Hydroxyglutamate. L-1-Pyrroline-3-hydroxy-5-carboxylate + NADP+ + 2 H2O <=> L-erythro-4-Hydroxyglutamate + NADPH + H+ (R04445, EC 1.2.1.88). Catalysed by 1-pyrroline-5-carboxylate dehydrogenase: ALDH4A1.
D-Proline => 1-Pyrroline-2-carboxylate. D-Proline + Oxygen <=> 1-Pyrroline-2-carboxylate + Hydrogen peroxide (R02894, EC 1.4.3.3). Catalysed by D-amino-acid oxidase: DAO (103902759).
Peptide => L-Proline. Peptide + H2O <=> L-Proline + Peptide (R00135, EC 3.4.11.5). Catalysed by cytosol aminopeptidase: LAP3 (103898780).
trans-3-Hydroxy-L-proline => 1-Pyrroline-2-carboxylate. trans-3-Hydroxy-L-proline <=> 1-Pyrroline-2-carboxylate + H2O (R04374, EC 4.2.1.77). Catalysed by trans-L-3-hydroxyproline dehydratase: L3HYPDH (103903299).

## Compounds on the reference map, across all species
Peptide; S-Adenosyl-L-methionine; Pyruvate; L-Glutamate; Glyoxylate; L-Arginine; L-Ornithine; Urea; Putrescine; L-Proline; Agmatine; Sarcosine; p-Coumaroyl-CoA; Creatine; Spermidine; 4-Aminobutanoate; Feruloyl-CoA; 5-Aminopentanoate; N-Carbamoylputrescine; L-Aspartate 4-semialdehyde; Nitric oxide; 4-Aminobutyraldehyde; Guanidinoacetate; Spermine; D-Proline; Creatinine; Homocarnosine; 1,3-Diaminopropane; 4-Guanidinobutanoate; N-Carbamoylsarcosine; 5-Amino-2-oxopentanoic acid; S-Adenosylmethioninamine; Hydroxyproline; L-Glutamate 5-semialdehyde; N-Acetyl-L-glutamate 5-semialdehyde; Nopaline; Phosphocreatine; N-Methylhydantoin; 4-Guanidinobutanal; N-Acetylputrescine; 4-Acetamidobutanoate; 4-Guanidinobutanamide; Phosphoguanidinoacetate; L-Glutamyl 5-phosphate; N2-Succinyl-L-arginine; Norspermidine; N2-Succinyl-L-ornithine; 1-Pyrroline-2-carboxylate; 5-Guanidino-2-oxopentanoate; (S)-1-Pyrroline-5-carboxylate; Octopine; L-1-Pyrroline-3-hydroxy-5-carboxylate; trans-3-Hydroxy-L-proline; N-Succinyl-L-glutamate; N-Succinyl-L-glutamate 5-semialdehyde; N(omega)-Hydroxyarginine; N4-Acetylaminobutanal; L-4-Hydroxyglutamate semialdehyde; L-Arginine phosphate; (4R)-4-Hydroxy-2-oxoglutarate; L-erythro-4-Hydroxyglutamate; Feruloylputrescine; gamma-L-Glutamylputrescine; gamma-Glutamyl-gamma-aminobutyraldehyde; 4-(L-gamma-Glutamylamino)butanoate; Carboxyspermidine; Carboxynorspermidine; p-Coumaroylputrescine; cis-3-Hydroxy-L-proline; N1-(3-Aminopropyl)agmatine; N1-[(S)-3-amino-3-carboxypropyl]agmatine

## Modules complete in this genome
Polyamine biosynthesis, arginine => ornithine => putrescine (M00134)
GABA biosynthesis, eukaryotes, putrescine => GABA (M00135)
Creatine pathway (M00047)
Proline biosynthesis, glutamate => proline (M00015)
Proline degradation, proline => glutamate (M00970)
Proline metabolism (M00972)

## Related pathways
Citrate cycle (TCA cycle); Arginine biosynthesis; Alanine, aspartate and glutamate metabolism; Glycine, serine and threonine metabolism; Cysteine and methionine metabolism; Lysine degradation; beta-Alanine metabolism; D-Amino acid metabolism; Glutathione metabolism; Glyoxylate and dicarboxylate metabolism; Butanoate metabolism; Pantothenate and CoA biosynthesis
